One subsystem of EMBL GEMs Halotalea alkalilenta IHB B 13600, a genome-scale metabolic model of Halotalea alkalilenta IHB B 13600: 7 reactions and 10 genes.
The model file names no subsystems; reactions are grouped by the subsystem or pathway that their identifiers have in BiGG, VMH, KEGG or MetaCyc, so a group may be only a fragment of its pathway.

1. Methylglyoxal synthase, EC 4.2.3.3
   Dihydroxyacetone phosphate => Methylglyoxal + Phosphate  (cytosol)
   Genes: WP_064122807.1 or WP_082890381.1 (can also be spontaneous)

2. Aldose reductase (methylglyoxal), EC 1.1.1.-
   H+ + Methylglyoxal + NADPH => Acetol + NADP+  (cytosol)
   Genes: WP_064122049.1 or WP_064122593.1 or WP_064123686.1

3. D-Lactaldehyde:NAD+ 1-oxidoreductase, EC 1.1.1.79
   H+ + Methylglyoxal + NADH => D-Lactaldehyde + NAD+  (cytosol)
   Genes: WP_064121731.1

4. Lacaldehyde reductase (R-propane-1,2-diol forming), EC 1.1.1.77
   H+ + D-Lactaldehyde + NADH <=> (R)-Propane-1,2-diol + NAD+  (cytosol)

5. L-Lactaldehyde:NADP+ 1-oxidoreductase, EC 1.2.1.49
   H+ + Methylglyoxal + NADPH => L-Lactaldehyde + NADP+  (cytosol)

6. Lactoylglutathione lyase, EC 4.4.1.5
   Reduced glutathione + Methylglyoxal => (R)-S-Lactoylglutathione  (cytosol)
   Genes: WP_064121212.1 or WP_064121926.1

7. Hydroxyacylglutathione hydrolase, EC 3.1.2.6
   H2O + (R)-S-Lactoylglutathione => Reduced glutathione + H+ + D-Lactate  (cytosol)
   Genes: WP_064122989.1 or WP_064123502.1

Genes: WP_064122049.1, WP_064122593.1, WP_064123686.1, WP_064122989.1, WP_064123502.1, WP_064121731.1, WP_064121212.1, WP_064121926.1, WP_064122807.1, WP_082890381.1

Subsystem: Methylglyoxal Metabolism